# Protein translocation > nucleus > nuclear pore complex (NPC) > cytoplasmic filaments

Organism: Lotus japonicus
Source: MapMan bin assignment (MapMan store resource 543)

Protein translocation > nucleus > nuclear pore complex (NPC) > cytoplasmic filaments > nucleoporin (NUP214) (1):
- lotjagi5g1v0067400

Protein translocation > nucleus > nuclear pore complex (NPC) > cytoplasmic filaments > nucleoporin (CG1) (1):
lotjagi3g1v0541000

Identifier: 23.5.1.7
Parent bin: Protein translocation > nucleus > nuclear pore complex (NPC)
Child terms with annotated genes: Protein translocation > nucleus > nuclear pore complex (NPC) > cytoplasmic filaments > nucleoporin (NUP214) (1); Protein translocation > nucleus > nuclear pore complex (NPC) > cytoplasmic filaments > nucleoporin (CG1) (1)
